Aromatic Compound degradation in Hyunsoonleella jejuensis DSM 21035
Subsystem of EMBL GEMs Hyunsoonleella jejuensis DSM 21035, a genome-scale metabolic model of Hyunsoonleella jejuensis DSM 21035. It holds 9 reactions and 1 gene.
The model file names no subsystems; reactions are grouped by the subsystem or pathway that their identifiers have in BiGG, VMH, KEGG or MetaCyc, so a group may be only a fragment of its pathway.

- Flavin adenine dinucleotide reduced + E-Phenylitaconyl-CoA => Flavin adenine dinucleotide oxidized + Benzylsuccinyl-CoA in the cytosol. Benzylsuccinyl-CoA dehydrogenase, no gene assigned.
- Succinyl-CoA + Benzylsuccinate <=> Succinate + Benzylsuccinyl-CoA in the cytosol. Benzylsuccinate CoA-transferase (EC 2.8.3.15), no gene assigned.
- 4 H+ + Succinyl-CoA + Benzoate <=> Succinate + Benzoyl-CoA in the cytosol. Succinyl:benzoate CoA transferase, encoded by WP_092576595.1.
- Coenzyme A + 4 H+ + O-Succinylbenzoyl-CoA <=> Succinyl-CoA + Benzoyl-CoA in the cytosol. Benzoylsuccinyl-CoA thiolase, no gene assigned.
- 4-Hydroxybenzoate + Succinyl-CoA <=> Succinate + 4 hydroxybenoyl CoA in the cytosol. Succinyl:4-hydroxybenzoate CoA transferase, encoded by WP_092576595.1.
- 6 H+ + 4 hydroxybenoyl CoA + Ferredoxin (reduced form 4:2) => H2O + Benzoyl-CoA + Ferredoxin (oxidized form 4:2) in the cytosol. 4-hydroxybenzoylCoA reducatse, no gene assigned.
- Fumarate + Toluene <=> Benzylsuccinate in the cytosol. Benzylsuccinate synthase (EC 4.1.99.11), no gene assigned.
- H2O + E-Phenylitaconyl-CoA <=> (Hydroxymethylphenyl)succinyl-CoA in the cytosol. Phenylitaconyl-CoA hydratase (EC 4.2.1.-), no gene assigned.
- Nicotinamide adenine dinucleotide + (Hydroxymethylphenyl)succinyl-CoA <=> H+ + Nicotinamide adenine dinucleotide - reduced + O-Succinylbenzoyl-CoA in the cytosol. 2-[hydroxy(phenyl)methyl]-succinyl-CoA dehydrogenase, no gene assigned.